Gluconeogenesis in Pachycephala philippinensis

Class: Carbohydrate biosynthesis. Proteins placed by automatic annotation (unreviewed entries).

Member: phosphoenolpyruvate carboxykinase (GTP) (EC 4.1.1.32). Genes: Pck1 (PACPHI_R07779, A0A7K9P414)
  oxaloacetate + GTP = phosphoenolpyruvate + GDP + CO2 [RHEA:10388]
  L-seryl-[protein] + GTP = O-phospho-L-seryl-[protein] + GDP + H(+) [RHEA:64020]
Member: fructose-bisphosphatase (EC 3.1.3.11). Genes: Fbp1 (PACPHI_R03855, A0A7K9P6X4), Fbp2 (PACPHI_R03856, A0A7K9P7R6)
  beta-D-fructose 1,6-bisphosphate + H2O = beta-D-fructose 6-phosphate + phosphate [RHEA:11064]
Member: glucose-6-phosphatase (EC 3.1.3.9). Genes: G6pc2 (PACPHI_R03153, A0A7K9PQ64), G6pc (PACPHI_R05948, A0A7K9PZ56)
  D-glucose 6-phosphate + H2O = D-glucose + phosphate [RHEA:16689]
Member: triose-phosphate isomerase (EC 5.3.1.1); methylglyoxal synthase (EC 4.2.3.3). Genes: Tpi1 (PACPHI_R02897, A0A7K9PK33)
  D-glyceraldehyde 3-phosphate = dihydroxyacetone phosphate [RHEA:18585]
  dihydroxyacetone phosphate = methylglyoxal + phosphate [RHEA:17937]
